Benzoxazinoid biosynthesis in Modestobacter marinus
Subsystem of Path2Models BMID000000142267, a genome-scale metabolic model of Modestobacter marinus. It holds 1 reaction and 1 gene.
The model assigns no subsystems; reactions are grouped by the KEGG pathway of their KEGG reaction, so a group may be only a fragment of its pathway. Arrows are two-way because the pipeline did not curate directions.

reaction | equation | compartment | EC | gene rule | PMID
MNXR5141_i: (1S,2R)-1-C-(indol-3-yl)glycerol 3-phosphate D-glyceraldehyde-3-phosphate-lyase | indole + D-glyceraldehyde 3-phosphate <-> (1S,2R)-1-C-(indol-3-yl)glycerol 3-phosphate(2-) | intracellular | 4.1.2.8, 4.2.1.20 | MODMU_3405 | -